MapMan bin: Cell cycle organisation > mitosis and meiosis > meiotic recombination > meiotic crossover > class II interference-insensitive crossover pathway > MUS81-independent pathway
Species: Trifolium pratense
Database: MapMan bin assignment (PLAZA 5.0)
Identifier: 13.3.5.5.2.2
Parent bin: Cell cycle organisation > mitosis and meiosis > meiotic recombination > meiotic crossover > class II interference-insensitive crossover pathway
Child terms with annotated genes: Cell cycle organisation > mitosis and meiosis > meiotic recombination > meiotic crossover > class II interference-insensitive crossover pathway > MUS81-independent pathway > endonuclease (FAN1) (2); Cell cycle organisation > mitosis and meiosis > meiotic recombination > meiotic crossover > class II interference-insensitive crossover pathway > MUS81-independent pathway > crosslink repair helicase (HRQ1) (1)

Cell cycle organisation > mitosis and meiosis > meiotic recombination > meiotic crossover > class II interference-insensitive crossover pathway > MUS81-independent pathway > endonuclease (FAN1) (2):
TPR.G2943, TPR.G22177

Cell cycle organisation > mitosis and meiosis > meiotic recombination > meiotic crossover > class II interference-insensitive crossover pathway > MUS81-independent pathway > crosslink repair helicase (HRQ1) (1):
TPR.G14357
